MapMan bin: Carbohydrate metabolism > mannose metabolism > aldose 6-phosphate reductase
Species: Schrenkiella parvula
Database: MapMan bin assignment (PLAZA 5.0)
Identifier: 3.6.3
Parent bin: Carbohydrate metabolism > mannose metabolism

Genes assigned to this bin (1):
- Sp4g00450
